# Protein export - Mycolicibacterium fluoranthenivorans
KEGG pathway mflu03060
Organism: Mycolicibacterium fluoranthenivorans (Prokaryotes > Bacteria > Actinomycetota > Mycolicibacterium)
Derived from the reference map by orthology, which does not show that the pathway is active here.
Only part of this genome's gene assignments is listed here.
Class: Genetic Information Processing > Folding, sorting and degradation

Genes
  ffs (HZU40_01325): signal recognition particle 4.5S RNA [K01983]
  secA (HZU40_13005): preprotein translocase subunit SecA [K03070; EC 7.4.2.8]
  secA2 (HZU40_21515): preprotein translocase subunit SecA [K03070; EC 7.4.2.8]
  secE (HZU40_09765): preprotein translocase subunit SecE [K03073]
  secF (HZU40_17935): preprotein translocase subunit SecF [K03074]
  secG (HZU40_18590): preprotein translocase subunit SecG [K03075]
  secY (HZU40_10360): preprotein translocase subunit SecY [K03076]
  lepB (HZU40_15820): signal peptidase I [K03100; EC 3.4.21.89]
  ffh (HZU40_15745): signal recognition particle subunit SRP54 [K03106; EC 3.6.5.4]
  ftsY (HZU40_15685): fused signal recognition particle receptor [K03110]
  tatA (HZU40_19585): sec-independent protein translocase protein TatA [K03116]
  tatB (HZU40_28435): sec-independent protein translocase protein TatB [K03117]
  tatC (HZU40_19590): sec-independent protein translocase protein TatC [K03118]
  yajC (HZU40_17925): preprotein translocase subunit YajC [K03210]
  yidC (HZU40_03425): YidC/Oxa1 family membrane protein insertase [K03217]
